Pathway: Integrated stress response (ISR) signaling pathway - Acholeplasma laidlawii
KEGG pathway acl04156
Organism: Acholeplasma laidlawii (Prokaryotes > Bacteria > Mycoplasmatota > Acholeplasma)
Derived from the reference map by orthology, which does not show that the pathway is active here.
Class: Cellular Processes > Cell growth and death

[Genes]
- ACL_0075: tRNA-Met [K14230]
- ACL_0076: tRNA-Met [K14230]
- ACL_0078: tRNA-Met [K14230]
- dnaK (ACL_0550): molecular chaperone DnaK [K04043]
- groEL (ACL_1247): chaperonin GroEL [K04077; EC 5.6.1.7]
